Organism: Thermosporothrix hazakensis. Proteins placed by automatic annotation (unreviewed entries).

Sub-pathway: D-ribose 5-phosphate from beta-D-ribopyranose
Step 2 of 2: ribokinase (EC 2.7.1.15). Genes: rbsK (EI42_04570, A0A326U1C1), rbsK (EI42_02493, A0A326U8Z8), rbsK (EI42_00738, A0A326UD93)
  D-ribose + ATP = D-ribose 5-phosphate + ADP + H(+) [RHEA:13697]

Pathway: D-ribose degradation (carbohydrate metabolism) in Thermosporothrix hazakensis.
